Prephenate biosynthesis in Streptomyces griseorubiginosus

Class: Metabolic intermediate biosynthesis. Proteins placed by automatic annotation (unreviewed entries).

Other members. Genes: AQJ54_06345 (A0A117R4J7)
